CDP-diacylglycerol biosynthesis in endosymbiont of Galathealinum brachiosum

Class: Phospholipid metabolism. Proteins placed by automatic annotation (unreviewed entries).

Sub-pathway: CDP-diacylglycerol from sn-glycerol 3-phosphate
Step 1 of 3: glycerol-3-phosphate 1-O-acyltransferase (EC 2.3.1.15). Genes: plsB (DIZ80_00810, A0A370DNU4)
  sn-glycerol 3-phosphate + an acyl-CoA = a 1-acyl-sn-glycero-3-phosphate + CoA [RHEA:15325]
Step 3 of 3: phosphatidate cytidylyltransferase (EC 2.7.7.41). Genes: DIZ80_02265 (A0A370DK51)
  a 1,2-diacyl-sn-glycero-3-phosphate + CTP + H(+) = a CDP-1,2-diacyl-sn-glycerol + diphosphate [RHEA:16229]
